Pathway: Pantothenate and CoA biosynthesis - Pseudomonas alvandae SWRI17
KEGG pathway palv00770
Organism: Pseudomonas alvandae SWRI17 (Prokaryotes > Bacteria > other Gammaproteobacteria > Pseudomonas)
Genes are placed on KEGG's reference pathway by orthology. The organism may not use every step.
Class: Metabolism > Metabolism of cofactors and vitamins

Pantothenate biosynthesis, valine/L-aspartate => pantothenate (module M00119, complete in this genome):
(1) L-Valine <=> 3-Methyl-2-oxobutanoic acid. L-Valine + 2-Oxoglutarate <=> 3-Methyl-2-oxobutanoic acid + L-Glutamate (R01214, EC 2.6.1.42). Catalysed by branched-chain amino acid aminotransferase: KSS97_11400.
(2) 3-Methyl-2-oxobutanoic acid => 2-Dehydropantoate. 5,10-Methylenetetrahydrofolate + 3-Methyl-2-oxobutanoic acid + H2O <=> Tetrahydrofolate + 2-Dehydropantoate (R01226, EC 2.1.2.11). Catalysed by 3-methyl-2-oxobutanoate hydroxymethyltransferase: panB (KSS97_24670).
(3) 2-Dehydropantoate <=> (R)-Pantoate. (R)-Pantoate + NADP+ <=> 2-Dehydropantoate + NADPH + H+ (R02472, EC 1.1.1.169). Catalysed by 2-dehydropantoate 2-reductase: KSS97_06985, KSS97_20460.
(4) New starting compound: L-Aspartate => beta-Alanine. L-Aspartate <=> beta-Alanine + CO2 (R00489, EC 4.1.1.11). Catalysed by aspartate 1-decarboxylase: KSS97_24680.
(5) (R)-Pantoate + beta-Alanine => Pantothenate. ATP + (R)-Pantoate + beta-Alanine <=> AMP + Diphosphate + Pantothenate (R02473, EC 6.3.2.1). Catalysed by pantoate--beta-alanine ligase: panC (KSS97_24675).

Coenzyme A biosynthesis, pantothenate => CoA (module M00120, complete in this genome):
(1) Pantothenate => D-4'-Phosphopantothenate. ATP + Pantothenate <=> ADP + D-4'-Phosphopantothenate (R03018, EC 2.7.1.33). Catalysed by type III pantothenate kinase: KSS97_26215.
(2) D-4'-Phosphopantothenate => (R)-4'-Phosphopantothenoyl-L-cysteine. CTP + D-4'-Phosphopantothenate + L-Cysteine <=> CMP + Diphosphate + (R)-4'-Phosphopantothenoyl-L-cysteine (R04231, EC 6.3.2.5). Catalysed by phosphopantothenoylcysteine decarboxylase / phosphopantothenate---cysteine ligase: coaBC (KSS97_00125).
(3) (R)-4'-Phosphopantothenoyl-L-cysteine => Pantetheine 4'-phosphate. (R)-4'-Phosphopantothenoyl-L-cysteine <=> Pantetheine 4'-phosphate + CO2 (R03269, EC 4.1.1.36). Catalysed by phosphopantothenoylcysteine decarboxylase / phosphopantothenate---cysteine ligase: coaBC.
(4) Pantetheine 4'-phosphate <=> Dephospho-CoA. ATP + Pantetheine 4'-phosphate <=> Diphosphate + Dephospho-CoA (R03035, EC 2.7.7.3). Catalysed by pantetheine-phosphate adenylyltransferase: coaD (KSS97_27460).
(5) Dephospho-CoA => CoA. ATP + Dephospho-CoA <=> ADP + CoA (R00130, EC 2.7.1.24). Catalysed by dephospho-CoA kinase: coaE (KSS97_24735).

Pyrimidine degradation, uracil => beta-alanine, thymine => 3-aminoisobutanoate (module M00046, complete in this genome):
(1) Uracil <=> 5,6-Dihydrouracil. 5,6-Dihydrouracil + NAD+ <=> Uracil + NADH + H+ (R00977, EC 1.3.1.1). Catalysed by dihydropyrimidine dehydrogenase (NAD+) subunit PreT: KSS97_11910; dihydropyrimidine dehydrogenase (NAD+) subunit PreA: preA (KSS97_11905).
(2) 5,6-Dihydrouracil => 3-Ureidopropionate. 5,6-Dihydrouracil + H2O <=> 3-Ureidopropionate (R02269, EC 3.5.2.2). Catalysed by dihydropyrimidinase: hydA (KSS97_11915).
(3) 3-Ureidopropionate => beta-Alanine. 3-Ureidopropionate + H2O <=> beta-Alanine + CO2 + Ammonia (R00905, EC 3.5.1.6). Catalysed by beta-ureidopropionase / N-carbamoyl-L-amino-acid hydrolase: KSS97_11925.
(4) New starting compound: Thymine => (R)-5,6-Dihydrothymine. (R)-5,6-Dihydrothymine + NAD+ <=> Thymine + NADH + H+ (R11026, EC 1.3.1.1). Catalysed by dihydropyrimidine dehydrogenase (NAD+) subunit PreT: KSS97_11910; dihydropyrimidine dehydrogenase (NAD+) subunit PreA: preA.
(5) (R)-5,6-Dihydrothymine => (R)-3-Ureidoisobutyrate. (R)-5,6-Dihydrothymine + H2O <=> (R)-3-Ureidoisobutyrate (R03055, EC 3.5.2.2). Catalysed by dihydropyrimidinase: hydA.
(6) (R)-3-Ureidoisobutyrate => (R)-3-Amino-2-methylpropanoate. (R)-3-Ureidoisobutyrate + H2O <=> (R)-3-Amino-2-methylpropanoate + CO2 + Ammonia (R04666, EC 3.5.1.6). Catalysed by beta-ureidopropionase / N-carbamoyl-L-amino-acid hydrolase: KSS97_11925.

Further reactions:
  3-Aminopropanal => beta-Alanine. 3-Aminopropanal + NAD+ + H2O <=> beta-Alanine + NADH + H+ (R00904, EC 1.2.1.3). Catalysed by aldehyde dehydrogenase (NAD+): KSS97_16760, KSS97_18565.
  Pantetheine 4'-phosphate <=> Dephospho-CoA. Dephospho-CoA + H2O <=> Pantetheine 4'-phosphate + AMP (R03036, EC 3.6.1.9). Catalysed by nucleoside triphosphate diphosphatase: mazG (KSS97_07990).
  Acyl-carrier protein => Pantetheine 4'-phosphate + Apo-[acyl-carrier protein]. Acyl-carrier protein + H2O <=> Pantetheine 4'-phosphate + Apo-[acyl-carrier protein] (R01623, EC 3.1.4.14). Catalysed by acyl carrier protein phosphodiesterase: KSS97_22120.
  Pyruvate => (S)-2-Acetolactate. (S)-2-Acetolactate + CO2 <=> 2 Pyruvate (R00226, EC 2.2.1.6). Catalysed by acetolactate synthase I/II/III large subunit: KSS97_06745, KSS97_16765, KSS97_24565; acetolactate synthase I/III small subunit: ilvN (KSS97_24560).
  (S)-2-Acetolactate => (R)-2,3-Dihydroxy-3-methylbutanoate. (R)-2,3-Dihydroxy-3-methylbutanoate + NADP+ <=> (S)-2-Acetolactate + NADPH + H+ (R04439, EC 1.1.1.86). Catalysed by ketol-acid reductoisomerase: ilvC (KSS97_24555).
  (R)-2,3-Dihydroxy-3-methylbutanoate => 3-Methyl-2-oxobutanoic acid. (R)-2,3-Dihydroxy-3-methylbutanoate <=> 3-Methyl-2-oxobutanoic acid + H2O (R04441, EC 4.2.1.9). Catalysed by dihydroxy-acid dehydratase: ilvD (KSS97_27510).
  Pantetheine => Pantetheine 4'-phosphate. ATP + Pantetheine <=> ADP + Pantetheine 4'-phosphate (R02971, EC 2.7.1.33). Catalysed by type III pantothenate kinase: KSS97_26215.
  N-((R)-Pantothenoyl)-L-cysteine => (R)-4'-Phosphopantothenoyl-L-cysteine. ATP + N-((R)-Pantothenoyl)-L-cysteine <=> ADP + (R)-4'-Phosphopantothenoyl-L-cysteine (R04391, EC 2.7.1.33). Catalysed by type III pantothenate kinase: KSS97_26215.

Compounds on the reference map, across all species:
CoA; Pyruvate; L-Aspartate; Adenosine 3',5'-bisphosphate; L-Cysteine; beta-Alanine; Uracil; 3-Methyl-2-oxobutanoic acid; L-Valine; Acyl-carrier protein; 5,6-Dihydrouracil; (R)-Pantoate; Spermine; Pantetheine; Pantothenate; Dephospho-CoA; 2-Dehydropantoate; (R)-4-Dehydropantoate; (R)-3,3-Dimethylmalate; Pantetheine 4'-phosphate; 3-Ureidopropionate; D-4'-Phosphopantothenate; Apo-[acyl-carrier protein]; N-((R)-Pantothenoyl)-L-cysteine; (R)-2,3-Dihydroxy-3-methylbutanoate; (R)-4'-Phosphopantothenoyl-L-cysteine; 3-Aminopropanal; Pantothenol; (S)-2-Acetolactate; (R)-4-Phosphopantoate

Modules complete in this genome:
  Valine/isoleucine biosynthesis, pyruvate => valine / 2-oxobutanoate => isoleucine (M00019)
  Pyrimidine degradation, uracil => beta-alanine, thymine => 3-aminoisobutanoate (M00046)
  Pantothenate biosynthesis, valine/L-aspartate => pantothenate (M00119)
  Coenzyme A biosynthesis, pantothenate => CoA (M00120)

Related pathways:
  Glycolysis / Gluconeogenesis; Pyrimidine metabolism; Alanine, aspartate and glutamate metabolism; Cysteine and methionine metabolism; Arginine and proline metabolism; beta-Alanine metabolism; Propanoate metabolism
